Porokeratosis 3, Multiple Types
Mus musculus, Rat Genome Database disease ontology annotations

Porokeratosis is a rare skin disorder characterized by one or more annular plaques with a surrounding raised horny border that spreads centrifugally. Variants of porokeratosis have been described that differ in morphologic shapes, distribution, and clinical course. However, several families with expression of more than one variant of porokeratosis among members, and individuals expressing more than one variant, have been reported, suggesting that the distinctions among these variants may be artificial. Multiple types of porokeratosis (POROK3) are caused by heterozygous mutation in the MVK gene on chromosome 12q24. (OMIM)

Identifier: DOID:9000408
Synonyms: disseminated superficial actinic porokeratosis 1; DSAP1; POROK3
Parent terms: is a porokeratosis
Evidence codes: ISO sequence orthology

Genes annotated directly (1):
- Mvk (mevalonate kinase): ISO from OMIM; ISO from ClinVar PMID:10369261; ISO from CTD PMID:22983302
